Pentose and glucuronate interconversions in Flavobacterium sp. S1
Subsystem of Flavobacterium_sp_S1_bc01_testmultiplegenomes (TheMEMOLab/SalmonMicrobialGenomeAtlas_SMGA), a genome-scale metabolic model of Flavobacterium sp. S1. It holds 6 reactions and 6 genes.

1. 2,5-dioxopentanoate:NADP+ 5-oxidoreductase
   2,5-Dioxopentanoate + H2O + NADP+ ⇌ 2-Oxoglutarate + 2 H+ + NADPH  (cytosol)
   Genes: Flavobacterium_sp._S1_bc01__testmultiplegenomes.RAST.CDS.3551

2. arabinose-5-phosphate isomerase, EC 5.3.1.13
   D-ribulose 5-phosphate(2-) ⇌ D-Arabinose 5-phosphate  (cytosol)
   Genes: Flavobacterium_sp._S1_bc01__testmultiplegenomes.RAST.CDS.718

3. L-arabinitol:NADP oxidoreductase
   L-arabinitol + NADP+ ⇌ L-arabinose + H+ + NADPH  (cytosol)
   Genes: Flavobacterium_sp._S1_bc01__testmultiplegenomes.RAST.CDS.688

4. 2-dehydro-3-deoxygluconokinase, EC 2.7.1.178, 2.7.1.45
   2-Dehydro-3-deoxy-D-gluconate + ATP → 2-Dehydro-3-deoxy-D-gluconate 6-phosphate + ADP + H+  (cytosol)
   Genes: Flavobacterium_sp._S1_bc01__testmultiplegenomes.RAST.CDS.3028

5. GDP-mannose phyrophosphatase, EC 3.6.1.-, 3.6.1.21
   GDP-alpha-D-mannose(2-) + H2O → GMP + 2 H+ + D-Mannose 1-phosphate  (cytosol)
   Genes: Flavobacterium_sp._S1_bc01__testmultiplegenomes.RAST.CDS.2329

6. UDPglucoseNAD+ oxidoreductase
   H2O + 2 NAD+ + UDPglucose ⇌ 3 H+ + 2 NADH + UDP-D-glucuronate  (cytosol)
   Genes: Flavobacterium_sp._S1_bc01__testmultiplegenomes.RAST.CDS.838